RNA biosynthesis > RNA polymerase II-dependent transcription > RNA polymerase-II assembly and nuclear import > assembly factor (RPAP3)
Oryza sativa Japonica Group, MapMan bin assignment (MapMan store resource 541)

Identifier: 15.3.1.1
Parent bin: RNA biosynthesis > RNA polymerase II-dependent transcription > RNA polymerase-II assembly and nuclear import

Genes assigned to this bin (1):
- LOC4337703 (uncharacterized LOC4337703)
